Glycolysis in Anser cygnoides

Class: Carbohydrate degradation. Proteins placed by automatic annotation (unreviewed entries).

Sub-pathway: D-glyceraldehyde 3-phosphate and glycerone phosphate from D-glucose
Step 1 of 4: hexokinase (EC 2.7.1.1); glucokinase (EC 2.7.1.2). Genes: LOC106030903 (A0A8B9E0Q5), ENSACDG00005009981.1 (A0A8B9E1E5)
  D-glucose + ATP = D-glucose 6-phosphate + ADP + H(+) [RHEA:17825]
  a D-hexose + ATP = a D-hexose 6-phosphate + ADP + H(+) [RHEA:22740]
Step 1 of 4: hexokinase (EC 2.7.1.1); glucokinase (EC 2.7.1.2). Genes: ENSACDG00005009981.1 (A0A8B9E1M8), ENSACDG00005014324.1 (A0A8B9IN42), ENSACDG00005016598.1 (A0A8B9IPL0)
  D-glucose + ATP = D-glucose 6-phosphate + ADP + H(+) [RHEA:17825]
  a D-hexose + ATP = a D-hexose 6-phosphate + ADP + H(+) [RHEA:22740]
  D-fructose + ATP = D-fructose 6-phosphate + ADP + H(+) [RHEA:16125]
Step 1 of 4: hexokinase (EC 2.7.1.1); glucokinase (EC 2.7.1.2); mannokinase (EC 2.7.1.7). Genes: GCK (A0A8B9EQB6)
  D-glucose + ATP = D-glucose 6-phosphate + ADP + H(+) [RHEA:17825]
  a D-hexose + ATP = a D-hexose 6-phosphate + ADP + H(+) [RHEA:22740]
  D-fructose + ATP = D-fructose 6-phosphate + ADP + H(+) [RHEA:16125]
  D-mannose + ATP = D-mannose 6-phosphate + ADP + H(+) [RHEA:11028]
Step 2 of 4: glucose-6-phosphate isomerase (EC 5.3.1.9). Genes: GPI (A0A8B9D9E2)
  alpha-D-glucose 6-phosphate = beta-D-fructose 6-phosphate [RHEA:11816]
Step 3 of 4: 6-phosphofructokinase (EC 2.7.1.11). Genes: PFKP (A0A8B9E362), ENSACDG00005012195.1 (A0A8B9E6J5), ENSACDG00005006724.1 (A0A8B9IHQ4)
  beta-D-fructose 6-phosphate + ATP = beta-D-fructose 1,6-bisphosphate + ADP + H(+) [RHEA:16109]
Step 4 of 4: fructose-bisphosphate aldolase (EC 4.1.2.13). Genes: ENSACDG00005018492.1 (A0A8B9ESX3), ALDOA (A0A8B9II66), ALDOB (A0A8B9IQT6)
  beta-D-fructose 1,6-bisphosphate = D-glyceraldehyde 3-phosphate + dihydroxyacetone phosphate [RHEA:14729]

Sub-pathway: D-glyceraldehyde 3-phosphate from glycerone phosphate
Step 1 of 1: triose-phosphate isomerase (EC 5.3.1.1); methylglyoxal synthase (EC 4.2.3.3). Genes: TPI1 (A0A8B9DXM7)
  D-glyceraldehyde 3-phosphate = dihydroxyacetone phosphate [RHEA:18585]
  dihydroxyacetone phosphate = methylglyoxal + phosphate [RHEA:17937]

Sub-pathway: pyruvate from D-glyceraldehyde 3-phosphate
Step 1 of 5: glyceraldehyde-3-phosphate dehydrogenase (phosphorylating) (EC 1.2.1.12); glyceraldehyde-3-phosphate dehydrogenase (NAD(P)(+)) (phosphorylating) (EC 1.2.1.59). Genes: GAPDH (A0A8B9IJD2)
  D-glyceraldehyde 3-phosphate + phosphate + NAD(+) = (2R)-3-phospho-glyceroyl phosphate + NADH + H(+) [RHEA:10300]
  S-nitroso-L-cysteinyl-[GAPDH] + L-cysteinyl-[protein] = L-cysteinyl-[GAPDH] + S-nitroso-L-cysteinyl-[protein] [RHEA:66684]
Step 2 of 5: phosphoglycerate kinase (EC 2.7.2.3). Genes: ENSACDG00005015493.1 (A0A8B9EIU1)
  (2R)-3-phosphoglycerate + ATP = (2R)-3-phospho-glyceroyl phosphate + ADP [RHEA:14801]
Step 4 of 5: phosphopyruvate hydratase (EC 4.2.1.11). Genes: ENO1 (T1R3H9), ENSACDG00005008235.1 (A0A8B9DSM4), ENSACDG00005010519.1 (A0A8B9E306)
  (2R)-2-phosphoglycerate = phosphoenolpyruvate + H2O [RHEA:10164]
Step 5 of 5: pyruvate kinase (EC 2.7.1.40). Genes: PKM (A0A8B9IMM7)
  pyruvate + ATP = phosphoenolpyruvate + ADP + H(+) [RHEA:18157]

Not placed at a step:
Other members. Genes: ENO2 (A0A8B9DVD7)
